(R)-pantothenate biosynthesis in Alteribacillus bidgolensis

Class: Cofactor biosynthesis. Proteins placed by automatic annotation (unreviewed entries).

Sub-pathway: (R)-pantoate from 3-methyl-2-oxobutanoate
Step 1 of 2: 3-methyl-2-oxobutanoate hydroxymethyltransferase (EC 2.1.2.11). Genes: panB (SAMN05216352_101231, A0A1G8C8K5)
  (6R)-5,10-methylene-5,6,7,8-tetrahydrofolate + 3-methyl-2-oxobutanoate + H2O = 2-dehydropantoate + (6S)-5,6,7,8-tetrahydrofolate [RHEA:11824]
Step 2 of 2: 2-dehydropantoate 2-reductase (EC 1.1.1.169). Genes: SAMN05216352_108170 (A0A1G8L5U9)
  (R)-pantoate + NADP(+) = 2-dehydropantoate + NADPH + H(+) [RHEA:16233]

Sub-pathway: beta-alanine from L-aspartate
Step 1 of 1: aspartate 1-decarboxylase (EC 4.1.1.11). Genes: panD (SAMN05216352_101233, A0A1G8C8Y9)
  L-aspartate + H(+) = beta-alanine + CO2 [RHEA:19497]

Sub-pathway: (R)-pantothenate from (R)-pantoate and beta-alanine
Step 1 of 1: pantoate--beta-alanine ligase (AMP-forming) (EC 6.3.2.1). Genes: panC (SAMN05216352_101232, A0A1G8CAJ8)
  (R)-pantoate + beta-alanine + ATP = (R)-pantothenate + AMP + diphosphate + H(+) [RHEA:10912]
